Organism: Oryza glaberrima
Source: PlantRegMap (part 4 of 9)

Genes with the motif in their promoter, continued:
ORGLA02G0003700, ORGLA02G0003800, ORGLA02G0003900, ORGLA02G0004500, ORGLA02G0005000, ORGLA02G0005100, ORGLA02G0005200, ORGLA02G0005700, ORGLA02G0005900, ORGLA02G0006100, ORGLA02G0006200, ORGLA02G0006500, ORGLA02G0006600, ORGLA02G0006700, ORGLA02G0006900, ORGLA02G0007200, ORGLA02G0007300, ORGLA02G0007700, ORGLA02G0007900, ORGLA02G0008100, ORGLA02G0008300, ORGLA02G0008400, ORGLA02G0008900, ORGLA02G0009400, ORGLA02G0009700,
ORGLA02G0009900, ORGLA02G0010400, ORGLA02G0011000, ORGLA02G0011100, ORGLA02G0011200, ORGLA02G0011400, ORGLA02G0011500, ORGLA02G0011600, ORGLA02G0011700, ORGLA02G0011800, ORGLA02G0012200, ORGLA02G0012400, ORGLA02G0012700, ORGLA02G0012900, ORGLA02G0013000, ORGLA02G0013200, ORGLA02G0013400, ORGLA02G0013500, ORGLA02G0013700, ORGLA02G0013800, ORGLA02G0014100, ORGLA02G0014200, ORGLA02G0014500, ORGLA02G0014600, ORGLA02G0014700,
ORGLA02G0014800, ORGLA02G0015000, ORGLA02G0015500, ORGLA02G0015600, ORGLA02G0015700, ORGLA02G0015900, ORGLA02G0016000, ORGLA02G0016200, ORGLA02G0016300, ORGLA02G0016600, ORGLA02G0017500, ORGLA02G0017700, ORGLA02G0017800, ORGLA02G0017900, ORGLA02G0018200, ORGLA02G0018400, ORGLA02G0018500, ORGLA02G0018600, ORGLA02G0018900, ORGLA02G0019200, ORGLA02G0019300, ORGLA02G0019700, ORGLA02G0019900, ORGLA02G0020100, ORGLA02G0020200,
ORGLA02G0020400, ORGLA02G0020500, ORGLA02G0020800, ORGLA02G0021000, ORGLA02G0021100, ORGLA02G0021200, ORGLA02G0021300, ORGLA02G0021400, ORGLA02G0021600, ORGLA02G0021700, ORGLA02G0021800, ORGLA02G0022400, ORGLA02G0022500, ORGLA02G0022600, ORGLA02G0022700, ORGLA02G0023000, ORGLA02G0023100, ORGLA02G0023300, ORGLA02G0023400, ORGLA02G0023700, ORGLA02G0023800, ORGLA02G0023900, ORGLA02G0024000, ORGLA02G0024100, ORGLA02G0024400,
ORGLA02G0024700, ORGLA02G0025500, ORGLA02G0026000, ORGLA02G0026200, ORGLA02G0026500, ORGLA02G0027300, ORGLA02G0027400, ORGLA02G0028200, ORGLA02G0028300, ORGLA02G0028800, ORGLA02G0028900, ORGLA02G0029100, ORGLA02G0029600, ORGLA02G0029700, ORGLA02G0030400, ORGLA02G0030500, ORGLA02G0030800, ORGLA02G0030900, ORGLA02G0031300, ORGLA02G0031800, ORGLA02G0031900, ORGLA02G0032100, ORGLA02G0032300, ORGLA02G0032500, ORGLA02G0032600,
ORGLA02G0032800, ORGLA02G0032900, ORGLA02G0033000, ORGLA02G0033300, ORGLA02G0033800, ORGLA02G0034100, ORGLA02G0034200, ORGLA02G0034300, ORGLA02G0034600, ORGLA02G0035300, ORGLA02G0035400, ORGLA02G0035600, ORGLA02G0035700, ORGLA02G0036100, ORGLA02G0036300, ORGLA02G0036700, ORGLA02G0036800, ORGLA02G0036900, ORGLA02G0037000, ORGLA02G0037400, ORGLA02G0037500, ORGLA02G0037600, ORGLA02G0037700, ORGLA02G0037800, ORGLA02G0038100,
ORGLA02G0039600, ORGLA02G0039900, ORGLA02G0040800, ORGLA02G0041000, ORGLA02G0041100, ORGLA02G0041300, ORGLA02G0041400, ORGLA02G0041500, ORGLA02G0041600, ORGLA02G0041800, ORGLA02G0041900, ORGLA02G0042200, ORGLA02G0042600, ORGLA02G0042800, ORGLA02G0042900, ORGLA02G0044100, ORGLA02G0044300, ORGLA02G0044500, ORGLA02G0045100, ORGLA02G0045300, ORGLA02G0045400, ORGLA02G0045500, ORGLA02G0045600, ORGLA02G0045800, ORGLA02G0045900,
ORGLA02G0046200, ORGLA02G0046300, ORGLA02G0046400, ORGLA02G0046700, ORGLA02G0046800, ORGLA02G0047100, ORGLA02G0047800, ORGLA02G0047900, ORGLA02G0048200, ORGLA02G0048400, ORGLA02G0048500, ORGLA02G0048600, ORGLA02G0049000, ORGLA02G0049300, ORGLA02G0049600, ORGLA02G0050200, ORGLA02G0050500, ORGLA02G0051300, ORGLA02G0051400, ORGLA02G0051700, ORGLA02G0052000, ORGLA02G0052400, ORGLA02G0052700, ORGLA02G0052900, ORGLA02G0053000,
ORGLA02G0053100, ORGLA02G0053300, ORGLA02G0053700, ORGLA02G0054000, ORGLA02G0054100, ORGLA02G0054200, ORGLA02G0054300, ORGLA02G0054400, ORGLA02G0054800, ORGLA02G0054900, ORGLA02G0055000, ORGLA02G0055600, ORGLA02G0055700, ORGLA02G0055800, ORGLA02G0055900, ORGLA02G0056100, ORGLA02G0056200, ORGLA02G0056500, ORGLA02G0056800, ORGLA02G0057400, ORGLA02G0057500, ORGLA02G0057700, ORGLA02G0057800, ORGLA02G0058100, ORGLA02G0058200,
ORGLA02G0058400, ORGLA02G0058600, ORGLA02G0058800, ORGLA02G0059000, ORGLA02G0059200, ORGLA02G0059700, ORGLA02G0060000, ORGLA02G0060100, ORGLA02G0060200, ORGLA02G0060300, ORGLA02G0060700, ORGLA02G0061000, ORGLA02G0061100, ORGLA02G0061300, ORGLA02G0061400, ORGLA02G0061600, ORGLA02G0061700, ORGLA02G0061800, ORGLA02G0061900, ORGLA02G0062100, ORGLA02G0062400, ORGLA02G0062500, ORGLA02G0063700, ORGLA02G0063800, ORGLA02G0064200,
ORGLA02G0064900, ORGLA02G0065000, ORGLA02G0065100, ORGLA02G0066300, ORGLA02G0066500, ORGLA02G0066600, ORGLA02G0066700, ORGLA02G0067000, ORGLA02G0067300, ORGLA02G0068000, ORGLA02G0068200, ORGLA02G0068500, ORGLA02G0068700, ORGLA02G0068900, ORGLA02G0069100, ORGLA02G0069300, ORGLA02G0069400, ORGLA02G0069500, ORGLA02G0069900, ORGLA02G0070000, ORGLA02G0070200, ORGLA02G0070600, ORGLA02G0070700, ORGLA02G0070800, ORGLA02G0070900,
ORGLA02G0071900, ORGLA02G0072100, ORGLA02G0072500, ORGLA02G0072600, ORGLA02G0072700, ORGLA02G0073400, ORGLA02G0073500, ORGLA02G0073600, ORGLA02G0073700, ORGLA02G0074400, ORGLA02G0074500, ORGLA02G0074600, ORGLA02G0074900, ORGLA02G0075100, ORGLA02G0075200, ORGLA02G0075300, ORGLA02G0075500, ORGLA02G0075700, ORGLA02G0076100, ORGLA02G0076400, ORGLA02G0076600, ORGLA02G0076700, ORGLA02G0076800, ORGLA02G0077300, ORGLA02G0077400,
ORGLA02G0077500, ORGLA02G0077600, ORGLA02G0077700, ORGLA02G0077900, ORGLA02G0078300, ORGLA02G0080000, ORGLA02G0080200, ORGLA02G0080500, ORGLA02G0080600, ORGLA02G0080800, ORGLA02G0081000, ORGLA02G0081100, ORGLA02G0081300, ORGLA02G0081700, ORGLA02G0081800, ORGLA02G0082900, ORGLA02G0083300, ORGLA02G0083400, ORGLA02G0083500, ORGLA02G0084400, ORGLA02G0084900, ORGLA02G0085000, ORGLA02G0085400, ORGLA02G0085600, ORGLA02G0086100,
ORGLA02G0086300, ORGLA02G0086600, ORGLA02G0086700, ORGLA02G0086900, ORGLA02G0087300, ORGLA02G0087400, ORGLA02G0087700, ORGLA02G0088400, ORGLA02G0088500, ORGLA02G0089100, ORGLA02G0089200, ORGLA02G0089300, ORGLA02G0089500, ORGLA02G0089700, ORGLA02G0089800, ORGLA02G0090100, ORGLA02G0090200, ORGLA02G0090500, ORGLA02G0091600, ORGLA02G0092200, ORGLA02G0092900, ORGLA02G0093000, ORGLA02G0093200, ORGLA02G0093300, ORGLA02G0093400,
ORGLA02G0094400, ORGLA02G0094900, ORGLA02G0095000, ORGLA02G0095100, ORGLA02G0095500, ORGLA02G0096100, ORGLA02G0096200, ORGLA02G0096500, ORGLA02G0096900, ORGLA02G0097100, ORGLA02G0097300, ORGLA02G0097400, ORGLA02G0098000, ORGLA02G0098100, ORGLA02G0098700, ORGLA02G0099300, ORGLA02G0099500, ORGLA02G0100000, ORGLA02G0100600, ORGLA02G0100800, ORGLA02G0100900, ORGLA02G0101400, ORGLA02G0101600, ORGLA02G0101800, ORGLA02G0101900,
ORGLA02G0102400, ORGLA02G0103100, ORGLA02G0103200, ORGLA02G0103300, ORGLA02G0103400, ORGLA02G0103500, ORGLA02G0103600, ORGLA02G0103700, ORGLA02G0103800, ORGLA02G0103900, ORGLA02G0104100, ORGLA02G0104200, ORGLA02G0104500, ORGLA02G0104600, ORGLA02G0105600, ORGLA02G0106300, ORGLA02G0106600, ORGLA02G0106900, ORGLA02G0107000, ORGLA02G0107200, ORGLA02G0108100, ORGLA02G0108300, ORGLA02G0108500, ORGLA02G0108600, ORGLA02G0108800,
ORGLA02G0109000, ORGLA02G0109500, ORGLA02G0109700, ORGLA02G0109800, ORGLA02G0109900, ORGLA02G0110000, ORGLA02G0110300, ORGLA02G0110700, ORGLA02G0110800, ORGLA02G0111900, ORGLA02G0112000, ORGLA02G0112100, ORGLA02G0112200, ORGLA02G0112600, ORGLA02G0112700, ORGLA02G0113200, ORGLA02G0113400, ORGLA02G0113500, ORGLA02G0113800, ORGLA02G0113900, ORGLA02G0114200, ORGLA02G0114300, ORGLA02G0114700, ORGLA02G0114900, ORGLA02G0115400,
ORGLA02G0115800, ORGLA02G0115900, ORGLA02G0116300, ORGLA02G0116500, ORGLA02G0117400, ORGLA02G0118000, ORGLA02G0118200, ORGLA02G0118500, ORGLA02G0119000, ORGLA02G0119100, ORGLA02G0119800, ORGLA02G0119900, ORGLA02G0120800, ORGLA02G0120900, ORGLA02G0121200, ORGLA02G0121400, ORGLA02G0121900, ORGLA02G0122700, ORGLA02G0122800, ORGLA02G0122900, ORGLA02G0123200, ORGLA02G0123300, ORGLA02G0123600, ORGLA02G0123700, ORGLA02G0124300,
ORGLA02G0124500, ORGLA02G0125000, ORGLA02G0125100, ORGLA02G0125200, ORGLA02G0125600, ORGLA02G0125800, ORGLA02G0127300, ORGLA02G0127400, ORGLA02G0127500, ORGLA02G0127600, ORGLA02G0128200, ORGLA02G0130500, ORGLA02G0131000, ORGLA02G0131200, ORGLA02G0131400, ORGLA02G0131500, ORGLA02G0131600, ORGLA02G0132100, ORGLA02G0132200, ORGLA02G0133300, ORGLA02G0133800, ORGLA02G0134200, ORGLA02G0135100, ORGLA02G0135700, ORGLA02G0135900,
ORGLA02G0136300, ORGLA02G0136600, ORGLA02G0137200, ORGLA02G0137600, ORGLA02G0137900, ORGLA02G0138500, ORGLA02G0138600, ORGLA02G0138700, ORGLA02G0139600, ORGLA02G0141000, ORGLA02G0142200, ORGLA02G0142300, ORGLA02G0142400, ORGLA02G0142700, ORGLA02G0143300, ORGLA02G0143500, ORGLA02G0144100, ORGLA02G0144200, ORGLA02G0144400, ORGLA02G0144800, ORGLA02G0145200, ORGLA02G0145300, ORGLA02G0145500, ORGLA02G0145600, ORGLA02G0145700,
ORGLA02G0145900, ORGLA02G0146000, ORGLA02G0146600, ORGLA02G0147200, ORGLA02G0147700, ORGLA02G0147800, ORGLA02G0148100, ORGLA02G0148300, ORGLA02G0148400, ORGLA02G0148900, ORGLA02G0149300, ORGLA02G0149500, ORGLA02G0150700, ORGLA02G0150900, ORGLA02G0151100, ORGLA02G0151800, ORGLA02G0152000, ORGLA02G0152500, ORGLA02G0152700, ORGLA02G0153400, ORGLA02G0153500, ORGLA02G0153600, ORGLA02G0153700, ORGLA02G0154000, ORGLA02G0154100,
ORGLA02G0154500, ORGLA02G0154600, ORGLA02G0155100, ORGLA02G0155200, ORGLA02G0155400, ORGLA02G0155500, ORGLA02G0156400, ORGLA02G0156700, ORGLA02G0156800, ORGLA02G0157500, ORGLA02G0157600, ORGLA02G0158800, ORGLA02G0159700, ORGLA02G0159800, ORGLA02G0160200, ORGLA02G0160300, ORGLA02G0160500, ORGLA02G0160700, ORGLA02G0160800, ORGLA02G0161200, ORGLA02G0161300, ORGLA02G0161400, ORGLA02G0161500, ORGLA02G0161600, ORGLA02G0161700,
ORGLA02G0162000, ORGLA02G0162200, ORGLA02G0162300, ORGLA02G0162500, ORGLA02G0162600, ORGLA02G0162700, ORGLA02G0162800, ORGLA02G0163300, ORGLA02G0163500, ORGLA02G0164000, ORGLA02G0164100, ORGLA02G0165200, ORGLA02G0165500, ORGLA02G0166100, ORGLA02G0166700, ORGLA02G0166800, ORGLA02G0167200, ORGLA02G0167500, ORGLA02G0167800, ORGLA02G0168900, ORGLA02G0169000, ORGLA02G0169300, ORGLA02G0169500, ORGLA02G0169600, ORGLA02G0169700,
ORGLA02G0169800, ORGLA02G0169900, ORGLA02G0170300, ORGLA02G0170400, ORGLA02G0170600, ORGLA02G0170800, ORGLA02G0171500, ORGLA02G0171900, ORGLA02G0172200, ORGLA02G0172400, ORGLA02G0173000, ORGLA02G0173200, ORGLA02G0173300, ORGLA02G0173400, ORGLA02G0173900, ORGLA02G0174200, ORGLA02G0174800, ORGLA02G0174900, ORGLA02G0175000, ORGLA02G0175100, ORGLA02G0175600, ORGLA02G0175700, ORGLA02G0175900, ORGLA02G0176000, ORGLA02G0176100,
ORGLA02G0176300, ORGLA02G0176500, ORGLA02G0176900, ORGLA02G0177100, ORGLA02G0177200, ORGLA02G0177300, ORGLA02G0177400, ORGLA02G0177600, ORGLA02G0177800, ORGLA02G0178100, ORGLA02G0178400, ORGLA02G0178600, ORGLA02G0178800, ORGLA02G0179000, ORGLA02G0179400, ORGLA02G0179500, ORGLA02G0179600, ORGLA02G0179800, ORGLA02G0179900, ORGLA02G0180100, ORGLA02G0180300, ORGLA02G0180500, ORGLA02G0180600, ORGLA02G0181000, ORGLA02G0181200,
ORGLA02G0181400, ORGLA02G0181600, ORGLA02G0181700, ORGLA02G0182300, ORGLA02G0182400, ORGLA02G0182500, ORGLA02G0182600, ORGLA02G0184100, ORGLA02G0184300, ORGLA02G0185300, ORGLA02G0185500, ORGLA02G0185600, ORGLA02G0185700, ORGLA02G0185900, ORGLA02G0186400, ORGLA02G0186600, ORGLA02G0186900, ORGLA02G0187100, ORGLA02G0187200, ORGLA02G0187400, ORGLA02G0187600, ORGLA02G0187700, ORGLA02G0188100, ORGLA02G0188300, ORGLA02G0188900,
ORGLA02G0189000, ORGLA02G0189200, ORGLA02G0190400, ORGLA02G0191400, ORGLA02G0191500, ORGLA02G0191700, ORGLA02G0192400, ORGLA02G0192500, ORGLA02G0192700, ORGLA02G0193300, ORGLA02G0193500, ORGLA02G0193600, ORGLA02G0193800, ORGLA02G0193900, ORGLA02G0194300, ORGLA02G0194400, ORGLA02G0194600, ORGLA02G0194700, ORGLA02G0195500, ORGLA02G0196000, ORGLA02G0196100, ORGLA02G0196400, ORGLA02G0198000, ORGLA02G0198500, ORGLA02G0198900,
ORGLA02G0199300, ORGLA02G0199400, ORGLA02G0200100, ORGLA02G0200400, ORGLA02G0200500, ORGLA02G0200700, ORGLA02G0201900, ORGLA02G0202300, ORGLA02G0202700, ORGLA02G0203300, ORGLA02G0203400, ORGLA02G0203500, ORGLA02G0203700, ORGLA02G0203800, ORGLA02G0204100, ORGLA02G0204700, ORGLA02G0204800, ORGLA02G0205200, ORGLA02G0205700, ORGLA02G0205800, ORGLA02G0205900, ORGLA02G0206000, ORGLA02G0206300, ORGLA02G0206800, ORGLA02G0207600,
ORGLA02G0207700, ORGLA02G0207900, ORGLA02G0208900, ORGLA02G0209000, ORGLA02G0209500, ORGLA02G0209600, ORGLA02G0209800, ORGLA02G0209900, ORGLA02G0210100, ORGLA02G0210600, ORGLA02G0211000, ORGLA02G0211400, ORGLA02G0212000, ORGLA02G0212200, ORGLA02G0212400, ORGLA02G0212600, ORGLA02G0212800, ORGLA02G0212900, ORGLA02G0213500, ORGLA02G0213900, ORGLA02G0214300, ORGLA02G0214400, ORGLA02G0215500, ORGLA02G0216600, ORGLA02G0217800,
ORGLA02G0218200, ORGLA02G0218400, ORGLA02G0219400, ORGLA02G0219600, ORGLA02G0220300, ORGLA02G0220500, ORGLA02G0220600, ORGLA02G0220800, ORGLA02G0221200, ORGLA02G0221700, ORGLA02G0222300, ORGLA02G0222400, ORGLA02G0222500, ORGLA02G0222600, ORGLA02G0222700, ORGLA02G0222900, ORGLA02G0223100, ORGLA02G0223300, ORGLA02G0224800, ORGLA02G0226400, ORGLA02G0226600, ORGLA02G0226700, ORGLA02G0226800, ORGLA02G0227200, ORGLA02G0227500,
ORGLA02G0227600, ORGLA02G0227700, ORGLA02G0228200, ORGLA02G0228600, ORGLA02G0228800, ORGLA02G0228900, ORGLA02G0229100, ORGLA02G0229500, ORGLA02G0230800, ORGLA02G0230900, ORGLA02G0231500, ORGLA02G0231700, ORGLA02G0231900, ORGLA02G0232100, ORGLA02G0232200, ORGLA02G0232500, ORGLA02G0232600, ORGLA02G0232700, ORGLA02G0233200, ORGLA02G0233400, ORGLA02G0234000, ORGLA02G0234400, ORGLA02G0235200, ORGLA02G0235800, ORGLA02G0236300,
ORGLA02G0236600, ORGLA02G0236700, ORGLA02G0237000, ORGLA02G0237400, ORGLA02G0238100, ORGLA02G0238200, ORGLA02G0238300, ORGLA02G0239100, ORGLA02G0239300, ORGLA02G0239700, ORGLA02G0241500, ORGLA02G0242200, ORGLA02G0243000, ORGLA02G0243100, ORGLA02G0243300, ORGLA02G0243400, ORGLA02G0243700, ORGLA02G0244000, ORGLA02G0244100, ORGLA02G0244300, ORGLA02G0244400, ORGLA02G0244500, ORGLA02G0244600, ORGLA02G0244700, ORGLA02G0245100,
ORGLA02G0245200, ORGLA02G0246700, ORGLA02G0246800, ORGLA02G0247200, ORGLA02G0247300, ORGLA02G0247400, ORGLA02G0247500, ORGLA02G0247600, ORGLA02G0247900, ORGLA02G0248700, ORGLA02G0248800, ORGLA02G0249200, ORGLA02G0249400, ORGLA02G0249600, ORGLA02G0250400, ORGLA02G0250600, ORGLA02G0250900, ORGLA02G0251000, ORGLA02G0252200, ORGLA02G0252600, ORGLA02G0252700, ORGLA02G0252900, ORGLA02G0253200, ORGLA02G0253600, ORGLA02G0253700,
ORGLA02G0253800, ORGLA02G0253900, ORGLA02G0254100, ORGLA02G0254200, ORGLA02G0254400, ORGLA02G0254700, ORGLA02G0255200, ORGLA02G0255400, ORGLA02G0255900, ORGLA02G0256200, ORGLA02G0256300, ORGLA02G0256600, ORGLA02G0256900, ORGLA02G0257000, ORGLA02G0257300, ORGLA02G0257600, ORGLA02G0258200, ORGLA02G0258300, ORGLA02G0258400, ORGLA02G0258500, ORGLA02G0259100, ORGLA02G0259500, ORGLA02G0260100, ORGLA02G0260600, ORGLA02G0260700,
ORGLA02G0261300, ORGLA02G0261800, ORGLA02G0262200, ORGLA02G0262300, ORGLA02G0263100, ORGLA02G0263200, ORGLA02G0263900, ORGLA02G0264000, ORGLA02G0264500, ORGLA02G0264800, ORGLA02G0265500, ORGLA02G0265900, ORGLA02G0266600, ORGLA02G0267200, ORGLA02G0267300, ORGLA02G0267400, ORGLA02G0267500, ORGLA02G0267700, ORGLA02G0267900, ORGLA02G0268100, ORGLA02G0268600, ORGLA02G0268700, ORGLA02G0269200, ORGLA02G0269600, ORGLA02G0269800,
ORGLA02G0269900, ORGLA02G0270100, ORGLA02G0270200, ORGLA02G0270700, ORGLA02G0270800, ORGLA02G0271400, ORGLA02G0271700, ORGLA02G0271800, ORGLA02G0272100, ORGLA02G0272200, ORGLA02G0272300, ORGLA02G0272400, ORGLA02G0272600, ORGLA02G0272800, ORGLA02G0273500, ORGLA02G0273600, ORGLA02G0274000, ORGLA02G0274100, ORGLA02G0274600, ORGLA02G0274900, ORGLA02G0275400, ORGLA02G0276000, ORGLA02G0277000, ORGLA02G0277200, ORGLA02G0277300,
ORGLA02G0277600, ORGLA02G0278200, ORGLA02G0278400, ORGLA02G0279000, ORGLA02G0280100, ORGLA02G0280300, ORGLA02G0280600, ORGLA02G0282100, ORGLA02G0282800, ORGLA02G0284300, ORGLA02G0284900, ORGLA02G0285000, ORGLA02G0285200, ORGLA02G0285500, ORGLA02G0285600, ORGLA02G0286100, ORGLA02G0286800, ORGLA02G0287200, ORGLA02G0287300, ORGLA02G0287500, ORGLA02G0287700, ORGLA02G0288500, ORGLA02G0288700, ORGLA02G0288900, ORGLA02G0289200,
ORGLA02G0289600, ORGLA02G0289800, ORGLA02G0290300, ORGLA02G0291700, ORGLA02G0291900, ORGLA02G0292100, ORGLA02G0292300, ORGLA02G0292400, ORGLA02G0292500, ORGLA02G0292700, ORGLA02G0292800, ORGLA02G0292900, ORGLA02G0293100, ORGLA02G0293300, ORGLA02G0293500, ORGLA02G0293700, ORGLA02G0293800, ORGLA02G0293900, ORGLA02G0294000, ORGLA02G0294400, ORGLA02G0294500, ORGLA02G0295100, ORGLA02G0295300, ORGLA02G0296000, ORGLA02G0296300,
ORGLA02G0296700, ORGLA02G0296800, ORGLA02G0297000, ORGLA02G0297200, ORGLA02G0297400, ORGLA02G0297600, ORGLA02G0297900, ORGLA02G0298200, ORGLA02G0299000, ORGLA02G0299400, ORGLA02G0299600, ORGLA02G0299900, ORGLA02G0301500, ORGLA02G0301900, ORGLA02G0302100, ORGLA02G0302400, ORGLA02G0302800, ORGLA02G0304800, ORGLA02G0305100, ORGLA02G0305300, ORGLA02G0305400, ORGLA02G0306000, ORGLA02G0306200, ORGLA02G0306300, ORGLA02G0306500,
ORGLA02G0307100, ORGLA02G0307300, ORGLA02G0307600, ORGLA02G0308600, ORGLA02G0308700, ORGLA02G0308900, ORGLA02G0309100, ORGLA02G0309200, ORGLA02G0309400, ORGLA02G0309600, ORGLA02G0309900, ORGLA02G0310100, ORGLA02G0311000, ORGLA02G0311100, ORGLA02G0311200, ORGLA02G0311300, ORGLA02G0311500, ORGLA02G0311700, ORGLA02G0311900, ORGLA02G0312100, ORGLA02G0312200, ORGLA02G0312300, ORGLA02G0312500, ORGLA02G0312700, ORGLA02G0312800,
ORGLA02G0312900, ORGLA02G0313200, ORGLA02G0313900, ORGLA02G0314000, ORGLA02G0314500, ORGLA02G0314800, ORGLA02G0315100, ORGLA02G0315200, ORGLA02G0315600, ORGLA02G0315700, ORGLA02G0315800, ORGLA02G0316600, ORGLA02G0316700, ORGLA02G0317100, ORGLA02G0317200, ORGLA02G0317500, ORGLA02G0317600, ORGLA02G0317700, ORGLA02G0318200, ORGLA02G0319300, ORGLA02G0320200, ORGLA02G0320600, ORGLA02G0320900, ORGLA02G0321300, ORGLA02G0321400,
ORGLA02G0321500, ORGLA02G0321600, ORGLA02G0321700, ORGLA02G0321900, ORGLA02G0322100, ORGLA02G0322300, ORGLA02G0322600, ORGLA02G0322800, ORGLA02G0322900, ORGLA02G0323000, ORGLA02G0323200, ORGLA02G0323300, ORGLA02G0323400, ORGLA02G0323500, ORGLA02G0323800, ORGLA02G0323900, ORGLA02G0324100, ORGLA02G0324200, ORGLA02G0324400, ORGLA02G0324900, ORGLA02G0325000, ORGLA02G0325100, ORGLA02G0325200, ORGLA02G0325400, ORGLA02G0325600,
ORGLA02G0326200, ORGLA02G0326400, ORGLA02G0326700, ORGLA02G0327200, ORGLA02G0327500, ORGLA02G0327800, ORGLA02G0327900, ORGLA02G0328000, ORGLA02G0328300, ORGLA02G0328600, ORGLA02G0328700, ORGLA02G0328800, ORGLA02G0329200, ORGLA02G0329600, ORGLA02G0329700, ORGLA02G0329900, ORGLA02G0330100, ORGLA02G0330300, ORGLA02G0330900, ORGLA02G0331000, ORGLA02G0331400, ORGLA02G0331600, ORGLA02G0332200, ORGLA02G0332300, ORGLA02G0333000,
ORGLA02G0333700, ORGLA02G0333900, ORGLA02G0334000, ORGLA02G0334100, ORGLA02G0334200, ORGLA02G0334700, ORGLA02G0334900, ORGLA02G0335000, ORGLA02G0335700, ORGLA02G0336100, ORGLA02G0336400, ORGLA02G0336500, ORGLA02G0336600, ORGLA02G0336700, ORGLA02G0337100, ORGLA02G0337300, ORGLA02G0337400, ORGLA02G0337700, ORGLA02G0340300, ORGLA02G0340400, ORGLA02G0340700, ORGLA02G0340800, ORGLA02G0340900, ORGLA02G0341000, ORGLA02G0341200,
ORGLA02G0341400, ORGLA02G0341600, ORGLA02G0342000, ORGLA02G0342500, ORGLA02G0342900, ORGLA02G0343400, ORGLA02G0343900, ORGLA02G0344500, ORGLA02G0345100, ORGLA02G0345700, ORGLA02G0345900, ORGLA02G0346200, ORGLA02G0347500, ORGLA02G0347600, ORGLA02G0347800, ORGLA02G0347900, ORGLA02G0348200, ORGLA02G0348300, ORGLA02G0349000, ORGLA02G0349800, ORGLA02G0350200, ORGLA02G0350900, ORGLA02G0351200, ORGLA02G0351500, ORGLA02G0351600,
ORGLA02G0352700, ORGLA02G0352800, ORGLA02G0353000, ORGLA02G0353100, ORGLA02G0353200, ORGLA02G0353300, ORGLA02G0353400, ORGLA02G0354300, ORGLA02G0354400, ORGLA02G0354700, ORGLA02G0355800, ORGLA02G0356000, ORGLA02G0356700, ORGLA02G0356800, ORGLA02G0357700, ORGLA02G0358400, ORGLA02G0358600, ORGLA02G0358800, ORGLA02G0359000, ORGLA02G0359300, ORGLA02G0359400, ORGLA02G0359900, ORGLA02G0360000, ORGLA02G0360300, ORGLA02G0360500,
ORGLA02G0360600, ORGLA02G0360900, ORGLA03G0000200, ORGLA03G0000500, ORGLA03G0000800, ORGLA03G0000900, ORGLA03G0002100, ORGLA03G0002200, ORGLA03G0002400, ORGLA03G0002500, ORGLA03G0002800, ORGLA03G0003600, ORGLA03G0004300, ORGLA03G0004600, ORGLA03G0004700, ORGLA03G0004800, ORGLA03G0005400, ORGLA03G0005900, ORGLA03G0006000, ORGLA03G0006200, ORGLA03G0006600, ORGLA03G0006800, ORGLA03G0007200, ORGLA03G0007300, ORGLA03G0007400,
ORGLA03G0007600, ORGLA03G0008000, ORGLA03G0008100, ORGLA03G0008300, ORGLA03G0008500, ORGLA03G0008600, ORGLA03G0008700, ORGLA03G0009000, ORGLA03G0009200, ORGLA03G0009400, ORGLA03G0009500, ORGLA03G0009600, ORGLA03G0009900, ORGLA03G0010400, ORGLA03G0010700, ORGLA03G0010800, ORGLA03G0011400, ORGLA03G0011600, ORGLA03G0011900, ORGLA03G0012100, ORGLA03G0012200, ORGLA03G0012400, ORGLA03G0012500, ORGLA03G0012700, ORGLA03G0013000,
ORGLA03G0013100, ORGLA03G0013200, ORGLA03G0013900, ORGLA03G0014100, ORGLA03G0014300, ORGLA03G0014900, ORGLA03G0015000, ORGLA03G0015600, ORGLA03G0015700, ORGLA03G0015800, ORGLA03G0015900, ORGLA03G0016600, ORGLA03G0017400, ORGLA03G0017900, ORGLA03G0018000, ORGLA03G0018100, ORGLA03G0018200, ORGLA03G0018400, ORGLA03G0019200, ORGLA03G0019300, ORGLA03G0019700, ORGLA03G0019800, ORGLA03G0020000, ORGLA03G0020400, ORGLA03G0020900,
ORGLA03G0021000, ORGLA03G0021300, ORGLA03G0021600, ORGLA03G0021900, ORGLA03G0022000, ORGLA03G0022700, ORGLA03G0022900, ORGLA03G0023100, ORGLA03G0023400, ORGLA03G0023500, ORGLA03G0024300, ORGLA03G0024500, ORGLA03G0024600, ORGLA03G0024700, ORGLA03G0025000, ORGLA03G0025100, ORGLA03G0025800, ORGLA03G0025900, ORGLA03G0026100, ORGLA03G0026300, ORGLA03G0026400, ORGLA03G0026700, ORGLA03G0027100, ORGLA03G0027700, ORGLA03G0028300,
ORGLA03G0028400, ORGLA03G0028600, ORGLA03G0028700, ORGLA03G0028900, ORGLA03G0029600, ORGLA03G0029800, ORGLA03G0029900, ORGLA03G0030000, ORGLA03G0030200, ORGLA03G0030400, ORGLA03G0031000, ORGLA03G0031400, ORGLA03G0031800, ORGLA03G0032300, ORGLA03G0032900, ORGLA03G0033200, ORGLA03G0033300, ORGLA03G0033400, ORGLA03G0033500, ORGLA03G0034100, ORGLA03G0034400, ORGLA03G0034700, ORGLA03G0035100, ORGLA03G0035400, ORGLA03G0035500,
ORGLA03G0035600, ORGLA03G0036200, ORGLA03G0036400, ORGLA03G0036600, ORGLA03G0036700, ORGLA03G0037200, ORGLA03G0037400, ORGLA03G0037900, ORGLA03G0038400, ORGLA03G0038500, ORGLA03G0038600, ORGLA03G0039300, ORGLA03G0039400, ORGLA03G0040200, ORGLA03G0040500, ORGLA03G0040600, ORGLA03G0040700, ORGLA03G0040800, ORGLA03G0040900, ORGLA03G0041000, ORGLA03G0041200, ORGLA03G0041300, ORGLA03G0041400, ORGLA03G0041500, ORGLA03G0041600,
ORGLA03G0042000, ORGLA03G0042200, ORGLA03G0042700, ORGLA03G0043200, ORGLA03G0043300, ORGLA03G0043500, ORGLA03G0043600, ORGLA03G0043700, ORGLA03G0044300, ORGLA03G0044500, ORGLA03G0044600, ORGLA03G0044800, ORGLA03G0046200, ORGLA03G0046300, ORGLA03G0046500, ORGLA03G0046700, ORGLA03G0046800, ORGLA03G0047000, ORGLA03G0047100, ORGLA03G0047300, ORGLA03G0047500, ORGLA03G0048400, ORGLA03G0048500, ORGLA03G0048900, ORGLA03G0049200,
ORGLA03G0049500, ORGLA03G0049600, ORGLA03G0049800, ORGLA03G0050100, ORGLA03G0050200, ORGLA03G0050500, ORGLA03G0050600, ORGLA03G0050800, ORGLA03G0051300, ORGLA03G0051500, ORGLA03G0052300, ORGLA03G0052700, ORGLA03G0052800, ORGLA03G0052900, ORGLA03G0053000, ORGLA03G0053300, ORGLA03G0053400, ORGLA03G0053600, ORGLA03G0053800, ORGLA03G0053900, ORGLA03G0054100, ORGLA03G0054200, ORGLA03G0055100, ORGLA03G0055300, ORGLA03G0055500,
ORGLA03G0055800, ORGLA03G0055900, ORGLA03G0056000, ORGLA03G0056100, ORGLA03G0056300, ORGLA03G0056400, ORGLA03G0056600, ORGLA03G0057300, ORGLA03G0057400, ORGLA03G0057800, ORGLA03G0058000, ORGLA03G0058300, ORGLA03G0058700, ORGLA03G0060100, ORGLA03G0060200, ORGLA03G0060300, ORGLA03G0060700, ORGLA03G0061000, ORGLA03G0061100, ORGLA03G0061300, ORGLA03G0061400, ORGLA03G0061500, ORGLA03G0061600, ORGLA03G0061900, ORGLA03G0062100,
ORGLA03G0062400, ORGLA03G0062600, ORGLA03G0062700, ORGLA03G0063500, ORGLA03G0063600, ORGLA03G0063800, ORGLA03G0064100, ORGLA03G0064400, ORGLA03G0064500, ORGLA03G0065300, ORGLA03G0065400, ORGLA03G0065700, ORGLA03G0065800, ORGLA03G0065900, ORGLA03G0066000, ORGLA03G0066100, ORGLA03G0066500, ORGLA03G0066700, ORGLA03G0067100, ORGLA03G0067300, ORGLA03G0068200, ORGLA03G0068800, ORGLA03G0069100, ORGLA03G0069200, ORGLA03G0069500,
ORGLA03G0069600, ORGLA03G0069700, ORGLA03G0069800, ORGLA03G0070300, ORGLA03G0070900, ORGLA03G0071000, ORGLA03G0071100, ORGLA03G0071200, ORGLA03G0071500, ORGLA03G0071900, ORGLA03G0072000, ORGLA03G0072100, ORGLA03G0072300, ORGLA03G0072500, ORGLA03G0072700, ORGLA03G0072800, ORGLA03G0072900, ORGLA03G0073200, ORGLA03G0073500, ORGLA03G0073700, ORGLA03G0074000, ORGLA03G0074200, ORGLA03G0074300, ORGLA03G0074400, ORGLA03G0074700,
ORGLA03G0075100, ORGLA03G0075200, ORGLA03G0075300, ORGLA03G0075600, ORGLA03G0075700, ORGLA03G0075800, ORGLA03G0075900, ORGLA03G0076000, ORGLA03G0076100, ORGLA03G0076800, ORGLA03G0076900, ORGLA03G0077000, ORGLA03G0077400, ORGLA03G0077600, ORGLA03G0077700, ORGLA03G0077900, ORGLA03G0078300, ORGLA03G0078400, ORGLA03G0078500, ORGLA03G0079000, ORGLA03G0079100, ORGLA03G0079300, ORGLA03G0079900, ORGLA03G0080100, ORGLA03G0080200,
ORGLA03G0080300, ORGLA03G0080400, ORGLA03G0080800, ORGLA03G0081000, ORGLA03G0081200, ORGLA03G0081500, ORGLA03G0081900, ORGLA03G0082400, ORGLA03G0082800, ORGLA03G0083800, ORGLA03G0083900, ORGLA03G0084800, ORGLA03G0085100, ORGLA03G0086100, ORGLA03G0086400, ORGLA03G0086600, ORGLA03G0086700, ORGLA03G0086800, ORGLA03G0086900, ORGLA03G0087100, ORGLA03G0087200, ORGLA03G0087400, ORGLA03G0087800, ORGLA03G0088400, ORGLA03G0088500,
ORGLA03G0088700, ORGLA03G0089000, ORGLA03G0089500, ORGLA03G0089600, ORGLA03G0089800, ORGLA03G0090400, ORGLA03G0091100, ORGLA03G0091200, ORGLA03G0091300, ORGLA03G0091700, ORGLA03G0091900, ORGLA03G0092400, ORGLA03G0092500, ORGLA03G0093500, ORGLA03G0093600, ORGLA03G0094100, ORGLA03G0094800, ORGLA03G0095100, ORGLA03G0095300, ORGLA03G0096000, ORGLA03G0096200, ORGLA03G0096300, ORGLA03G0096400, ORGLA03G0096500, ORGLA03G0096600,
ORGLA03G0096700, ORGLA03G0096800, ORGLA03G0097200, ORGLA03G0097400, ORGLA03G0097600, ORGLA03G0098300, ORGLA03G0098800, ORGLA03G0099500, ORGLA03G0099800, ORGLA03G0100000, ORGLA03G0100200, ORGLA03G0100300, ORGLA03G0100400, ORGLA03G0101900, ORGLA03G0102300, ORGLA03G0102600, ORGLA03G0102800, ORGLA03G0102900, ORGLA03G0103300, ORGLA03G0103900, ORGLA03G0104400, ORGLA03G0104500, ORGLA03G0104700, ORGLA03G0104800, ORGLA03G0105300,
ORGLA03G0105500, ORGLA03G0106400, ORGLA03G0106900, ORGLA03G0107200, ORGLA03G0108000, ORGLA03G0108100, ORGLA03G0108400, ORGLA03G0108700, ORGLA03G0109900, ORGLA03G0110000, ORGLA03G0110400, ORGLA03G0110500, ORGLA03G0110700, ORGLA03G0110800, ORGLA03G0111200, ORGLA03G0111500, ORGLA03G0111600, ORGLA03G0111900, ORGLA03G0112200, ORGLA03G0112400, ORGLA03G0112700, ORGLA03G0112800, ORGLA03G0113000, ORGLA03G0113100, ORGLA03G0113400,
ORGLA03G0113500, ORGLA03G0113900, ORGLA03G0114500, ORGLA03G0114700, ORGLA03G0115300, ORGLA03G0115400, ORGLA03G0115500, ORGLA03G0115800, ORGLA03G0116200, ORGLA03G0116400, ORGLA03G0116800, ORGLA03G0117700, ORGLA03G0118100, ORGLA03G0118800, ORGLA03G0119000, ORGLA03G0119100, ORGLA03G0119200, ORGLA03G0119500, ORGLA03G0119800, ORGLA03G0121000, ORGLA03G0121100, ORGLA03G0121200, ORGLA03G0121300, ORGLA03G0121500, ORGLA03G0121600

Regulon: ORGLA09G0098000 targets
